phosphatidylcholine biosynthesis IV

Organism: Salvia miltiorrhiza Bunge
Source: RedsageCyc enzyme list, placed on PMN pathways by enzyme name (computationally predicted pathway/genome database)

Identifier: PWY4FS-4
Pathway class: Phosphatidylcholine Biosynthesis
Evidence in the reference record: experimental
References: PMID 7998981, 16666464, 16666397

Summary (from the reference record of this pathway):
Phosphatidylcholine is one of the major constituents of membrane phospholipids (see superpathway of phospholipid biosynthesis II (plants)). The phosphatidylcholine biosynthetic pathways vary among different organisms. There are at least four alternative routes have been reported in plants. Two additional routes were reported in animals[PMID 438165] and bacteria[PMID 10858449]. 1) The Kennedy pathway (phosphatidylcholine biosynthesis I) depends on choline kinase and on the availability of choline. 2) The second pathway (phosphatidylcholine biosynthesis II) depends on three consecutive N-methylation steps that are carried out on phospho-bases, phosphoethanolamine, phospho-N-methylethanolamine, and phospho-N-dimethylethanolamine. 3) The third pathway (phosphatidylcholine biosynthesis IV) depends on an initial N-methylation with phospho-base phosphoethanolamine, and followed by two downstream N-methylations on phosphatidyl-bases, phosphatidyl-N-methylethanolamine and phosphatidyl-N-dimethylethanolamine. In plants, phosphatidyl-N-methylethanolamine is believed to be derived from CDP-methylethanolamine, whereas in animals, it is a direct methylation product from phosphatidylethanolamine[PMID 438165]. 4) The forth pathway (depicted here) depends on two N-methylations with phospho-base phosphoethanolamine and phospho-N-methylethanolamine, followed by a downstream N-methylation on phosphatidyl-base phosphatidyl-N-dimethylethanolamine. Radio tracer experiments with crude cell extracts suggested such a pathway in carrot[PMID 16666464] and in olive[PMID 7998981].

Reaction steps:
1. S-adenosyl-L-methionine + O-phosphoethanolamine => H+ + S-adenosyl-L-homocysteine + N-methylethanolamine phosphate (EC 2.1.1.103; 2.1.1.103-RXN)
   enzyme: phosphoethanolamine N-methyltransferase, encoded by SMIL_00021079, SMIL_00015278, SMIL_00003541
2. S-adenosyl-L-methionine + N-methylethanolamine phosphate => H+ + N-dimethylethanolamine phosphate + S-adenosyl-L-homocysteine (EC 2.1.1.103; RXN-5642)
   no enzyme is linked to this step in the database
3. H+ + N-dimethylethanolamine phosphate + CTP => CDP-N-dimethylethanolamine + diphosphate (EC 2.7.7; RXN4FS-3)
   no enzyme is linked to this step in the database
4. CDP-N-dimethylethanolamine + a 1,2-diacyl-sn-glycerol => a phosphatidyl-N-dimethylethanolamine + CMP + H+ (EC 2.7.8; RXN4FS-4)
   no enzyme is linked to this step in the database
5. S-adenosyl-L-methionine + a phosphatidyl-N-dimethylethanolamine => a phosphatidylcholine + S-adenosyl-L-homocysteine + H+ (EC 2.1.1.71; RXN4FS-2)
   no enzyme is linked to this step in the database

Genes (3): SMIL_00021079, SMIL_00015278, SMIL_00003541
